Heme biosynthesis in Pseudobacter ginsenosidimutans Gsoil 221

Genome GCF_007970185.1 (Bacteroidota); 12 of 14 orthologous groups present.

- GlnS, Glutamyl-tRNA synthetase (COG0008; EC 6.1.1.17): FSB84_RS00115 (WP_130543582.1, 300 aa), FSB84_RS03805 (WP_130542823.1, 510 aa), FSB84_RS28010 (WP_130543769.1, 559 aa), FSB84_RS30565 (WP_147122467.1, 132 aa)
  tRNA(Glu) + L-glutamate + ATP = L-glutamyl-tRNA(Glu) + AMP + diphosphate
- HemA, Glutamyl-tRNA reductase (COG0373; EC 1.2.1.70): FSB84_RS09240 (WP_130541837.1, 413 aa)
  (S)-4-amino-5-oxopentanoate + tRNA(Glu) + NADP(+) = L-glutamyl-tRNA(Glu) + NADPH + H(+)
- HemL, Glutamate-1-semialdehyde aminotransferase (COG0001; EC 5.4.3.8): FSB84_RS09210 (WP_192909906.1, 429 aa)
  (S)-4-amino-5-oxopentanoate = 5-aminolevulinate
- HemB, Delta-aminolevulinic acid dehydratase (porphobilinogen synthase) (COG0113; EC 4.2.1.24): FSB84_RS09215 (WP_130541842.1, 324 aa)
  2 5-aminolevulinate = porphobilinogen + 2 H2O + H(+)
- HemC, Porphobilinogen deaminase (COG0181; EC 2.5.1.61): FSB84_RS09235 (WP_130541838.1, 304 aa)
  4 porphobilinogen + H2O = hydroxymethylbilane + 4 NH4(+)
- HemD, Uroporphyrinogen-III synthase (COG1587; EC 4.2.1.75): FSB84_RS04200 (WP_130542756.1, 264 aa), FSB84_RS09230 (WP_225980093.1, 239 aa)
  hydroxymethylbilane = uroporphyrinogen III + H2O
- HemE, Uroporphyrinogen-III decarboxylase (COG0407; EC 4.1.1.37): FSB84_RS09225 (WP_130541840.1, 343 aa)
  uroporphyrinogen III + 4 H(+) = coproporphyrinogen III + 4 CO2
- HemF, Coproporphyrinogen III oxidase, oxygen-dependent (COG0408; EC 1.3.3.3): FSB84_RS09220 (WP_130541841.1, 305 aa)
  coproporphyrinogen III + O2 + 2 H(+) = protoporphyrinogen IX + 2 CO2 + 2 H2O
- HemN, Coproporphyrinogen III oxidase, SAM-dependent (COG0635; EC 1.3.98.3): FSB84_RS04215 (WP_130542753.1, 377 aa), FSB84_RS30440 (WP_225979936.1, 362 aa)
  coproporphyrinogen III + 2 S-adenosyl-L-methionine = protoporphyrinogen IX + 2 5'-deoxyadenosine + 2 L-methionine + 2 CO2
- HemJ, Protoporphyrinogen oxidase HemJ (COG1981; EC 1.3.99.-): FSB84_RS09250 (WP_130541836.1, 175 aa)
- HemH, Protoheme ferro-lyase (ferrochelatase) (COG0276; EC 4.99.1.1): FSB84_RS09245 (WP_207234267.1, 341 aa)
- CysG2, Siroheme synthase (precorrin-2 oxidase/ferrochelatase domain) (COG1648; EC 1.3.1.76): FSB84_RS03610 (WP_130542860.1, 504 aa)
  precorrin-2 + NAD(+) = sirohydrochlorin + NADH + 2 H(+)
Not found in this genome: FldA (COG0716), HemY (COG1232)
